Target: Idnk
Organism: Rattus norvegicus (translated from human by orthology)
Evidence: text mining, prediction, high-throughput screens or automatic expansion of pathway diagrams; not curated as such by hand
Identifier: A0A8I6AFF0

Text-mined or predicted regulation:
Transcription factors without a cited paper, each regulates transcription of Idnk: A0A8I5ZMQ8, E2f4, Ets1, Hnf4a, Runx1, Tfap2c [PAZAR, DoRothEA confidence D]; A6JX14 [ReMap, DoRothEA confidence D]